L-tyrosine biosynthesis in Streptomyces griseoruber

Class: Amino-acid biosynthesis. Proteins placed by automatic annotation (unreviewed entries).

Sub-pathway: (4-hydroxyphenyl)pyruvate from prephenate (NAD(+) route)
Step 1 of 1: prephenate dehydrogenase (EC 1.3.1.12). Genes: AQJ64_35160 (A0A101SNI7)
  prephenate + NAD(+) = 3-(4-hydroxyphenyl)pyruvate + CO2 + NADH [RHEA:13869]
